GNAQ pathways in port-wine stain
Sus scrofa pathway, WikiPathways WP5437
This pathway was inferred from Homo sapiens pathway WP5437.gpml (WP5437_r140921) with a 82.0% conversion rate.
Classified as: signaling pathway; Sturge-Weber syndrome; disease pathway; capillary disease; vascular disease; endothelial cell

Port-wine stains are caused by somatic, mosaic mutations in the GNAQ gene.  The pathogenic variant is usually a p.R183Q (c.G548A) mutation in guanine nucleotide binding protein alpha subunit q (GNAQ), primarily expressed in endothelial cells.  This pathway shows predicted downstream targets of GNAQ that have been implicated in cell proliferation and survival, which leads to angiogenesis and capillary overgrowth.

The resulting capillary malformation (CM) causes visibly pink, dark red, or purple discoloration of skin. Such "port wine stain" (PWS) of the skin is usually apparent at birth.  It has a prevalence of 3-5 children per 1000 live births.  PWS lesions, also known as nevus flammeus, are permanent but treatable by laser and topical therapies.  In approximately 1 in 50,000 newborns, PWS is associated with Sturge-Weber syndrome (SWS), a more serious condition that has symptoms including glaucoma, seizures, and developmental delay.

This diagram is based on figure 2 in Van Trigt et al. (2022).

Interactions:
- GNAQ {GDP} -> GNAQ {GTP}
- GNAQ {GTP} stimulates PIK3CA
- GNAQ {GTP} stimulates PLC
- GNAQ {GTP} stimulates TRIO
- PIK3CA -> PIP2
- PIP2 -> PIP3
- PIP3 -> PDK1
- PDK1 -> AKT1
- AKT1 -> MTOR
- MTOR -> [Proliferation and survival] [nucleus]
- PLC -> PKC
- PKC -> RAF1
- PKC -> NFKB1
- RAF1 -> MEK (MAP2K1, MAP2K2, MAP2K3, MAP2K4, MAP2K5, MAP2K6, MAP2K7)
- MEK (MAP2K1, MAP2K2, MAP2K3, MAP2K4, MAP2K5, MAP2K6, MAP2K7) -> ERK (MAPK1, MAPK3)
- ERK (MAPK1, MAPK3) -> [Proliferation and survival] [nucleus]
- NFKB1 -> [Proliferation and survival] [nucleus]
- TRIO -> (RHOA, RAC1)
- (RHOA, RAC1) -> (AMOT, YAP1)
- (AMOT, YAP1) -> (YAP1, AMOT)
- (YAP1, AMOT) -> [Proliferation and survival] [nucleus]

Genes and proteins (22): GNAQ, PIK3CA, TRIO, PDK1, AKT1, MTOR, PKC, NFKB1, RAF1, MAP2K1, MAPK1, RHOA, RAC1, AMOT, YAP1, MAP2K2, MAP2K3, MAP2K4, MAP2K5, MAP2K6, MAP2K7, MAPK3

Metabolites: PIP2, PIP3

Linked pathways: Proliferation and survival
Diagram labels: Endothelial cell; G actin; F actin; Nucleus
Notes on components:
- PLC: PLC is a family of genes. The pathway diagram in the publication says "PLC". The publication text refers to PLC-gamma and PLC-beta, each of which is also a smaller gene family. Literature notes: "There are a variety of well-defined downstream targets of G proteins, although their role in PWB is not understood. GNAQ in particular can stimulate the phospholipase C β (PLC-β) isoforms..." "The exact mechanisms leading to hypertrophy and nodularity are not characterized, but Yin et al. (2017) identify upregulation of PP2A, DAG, and activation of PI3K, PKCα, PDPK1, and PLCγ in the patient tissue."
- MAP2K1: "MEK" is an general enzyme that can be encoded by any of 7 genes, per Wikipedia: MAP2K1 (a.k.a. MEK1) MAP2K2 (a.k.a. MEK2) MAP2K3 (a.k.a. MKK3) MAP2K4 (a.k.a. MKK4) MAP2K5 (a.k.a. MKK5) MAP2K6 (a.k.a. MKK6) MAP2K7 (a.k.a. MKK7) Literature notes: "No specific YAP inhibitors are currently in clinical use, however, Truong et al. demonstrated that combined therapy with trametinib MEK1/2 inhibition and the lysosome inhibitor chloroquine increased cytotoxicity while indirectly decreasing YAP nuclear localization and transcriptional activity (Feng et al., 2019; Truong et al., 2020). Other groups have proposed GNAQ overactivation of ERK1/2 or MEK1/2 as a driver of UM, but inhibitors of this pathway alone are typically insufficient to stop progression and the degree of MAPK activation is widely heterogeneous within tumor sites"
- MAPK1: Literature notes: "No specific YAP inhibitors are currently in clinical use, however, Truong et al. demonstrated that combined therapy with trametinib MEK1/2 inhibition and the lysosome inhibitor chloroquine increased cytotoxicity while indirectly decreasing YAP nuclear localization and transcriptional activity (Feng et al., 2019; Truong et al., 2020). Other groups have proposed GNAQ overactivation of ERK1/2 or MEK1/2 as a driver of UM, but inhibitors of this pathway alone are typically insufficient to stop progression and the degree of MAPK activation is widely heterogeneous within tumor sites"
- RHOA: https://doi.org/10.3390/cancers14133066 notes: "Feng et al. demonstrated that the GNAQ oncogene is able to control the Hippo pathway through a cytoplasmic protein tyrosine kinase called focal adhesion kinase (FAK). They detailed that Gαq activates FAK through a non-canonical TRIO-RhoA signalling pathway"
- MAP2K2: "MEK" is an general enzyme that can be encoded by any of 7 genes, per Wikipedia: MAP2K1 (a.k.a. MEK1) MAP2K2 (a.k.a. MEK2) MAP2K3 (a.k.a. MKK3) MAP2K4 (a.k.a. MKK4) MAP2K5 (a.k.a. MKK5) MAP2K6 (a.k.a. MKK6) MAP2K7 (a.k.a. MKK7) Literature notes: "No specific YAP inhibitors are currently in clinical use, however, Truong et al. demonstrated that combined therapy with trametinib MEK1/2 inhibition and the lysosome inhibitor chloroquine increased cytotoxicity while indirectly decreasing YAP nuclear localization and transcriptional activity (Feng et al., 2019; Truong et al., 2020). Other groups have proposed GNAQ overactivation of ERK1/2 or MEK1/2 as a driver of UM, but inhibitors of this pathway alone are typically insufficient to stop progression and the degree of MAPK activation is widely heterogeneous within tumor sites"
- MAP2K3: "MEK" is an general enzyme that can be encoded by any of 7 genes, per Wikipedia: MAP2K1 (a.k.a. MEK1) MAP2K2 (a.k.a. MEK2) MAP2K3 (a.k.a. MKK3) MAP2K4 (a.k.a. MKK4) MAP2K5 (a.k.a. MKK5) MAP2K6 (a.k.a. MKK6) MAP2K7 (a.k.a. MKK7) Literature notes: "No specific YAP inhibitors are currently in clinical use, however, Truong et al. demonstrated that combined therapy with trametinib MEK1/2 inhibition and the lysosome inhibitor chloroquine increased cytotoxicity while indirectly decreasing YAP nuclear localization and transcriptional activity (Feng et al., 2019; Truong et al., 2020). Other groups have proposed GNAQ overactivation of ERK1/2 or MEK1/2 as a driver of UM, but inhibitors of this pathway alone are typically insufficient to stop progression and the degree of MAPK activation is widely heterogeneous within tumor sites"
- MAP2K4: "MEK" is an general enzyme that can be encoded by any of 7 genes, per Wikipedia: MAP2K1 (a.k.a. MEK1) MAP2K2 (a.k.a. MEK2) MAP2K3 (a.k.a. MKK3) MAP2K4 (a.k.a. MKK4) MAP2K5 (a.k.a. MKK5) MAP2K6 (a.k.a. MKK6) MAP2K7 (a.k.a. MKK7) Literature notes: "No specific YAP inhibitors are currently in clinical use, however, Truong et al. demonstrated that combined therapy with trametinib MEK1/2 inhibition and the lysosome inhibitor chloroquine increased cytotoxicity while indirectly decreasing YAP nuclear localization and transcriptional activity (Feng et al., 2019; Truong et al., 2020). Other groups have proposed GNAQ overactivation of ERK1/2 or MEK1/2 as a driver of UM, but inhibitors of this pathway alone are typically insufficient to stop progression and the degree of MAPK activation is widely heterogeneous within tumor sites"
- MAP2K5: "MEK" is an general enzyme that can be encoded by any of 7 genes, per Wikipedia: MAP2K1 (a.k.a. MEK1) MAP2K2 (a.k.a. MEK2) MAP2K3 (a.k.a. MKK3) MAP2K4 (a.k.a. MKK4) MAP2K5 (a.k.a. MKK5) MAP2K6 (a.k.a. MKK6) MAP2K7 (a.k.a. MKK7) Literature notes: "No specific YAP inhibitors are currently in clinical use, however, Truong et al. demonstrated that combined therapy with trametinib MEK1/2 inhibition and the lysosome inhibitor chloroquine increased cytotoxicity while indirectly decreasing YAP nuclear localization and transcriptional activity (Feng et al., 2019; Truong et al., 2020). Other groups have proposed GNAQ overactivation of ERK1/2 or MEK1/2 as a driver of UM, but inhibitors of this pathway alone are typically insufficient to stop progression and the degree of MAPK activation is widely heterogeneous within tumor sites"
- MAP2K6: "MEK" is an general enzyme that can be encoded by any of 7 genes, per Wikipedia: MAP2K1 (a.k.a. MEK1) MAP2K2 (a.k.a. MEK2) MAP2K3 (a.k.a. MKK3) MAP2K4 (a.k.a. MKK4) MAP2K5 (a.k.a. MKK5) MAP2K6 (a.k.a. MKK6) MAP2K7 (a.k.a. MKK7) Literature notes: "No specific YAP inhibitors are currently in clinical use, however, Truong et al. demonstrated that combined therapy with trametinib MEK1/2 inhibition and the lysosome inhibitor chloroquine increased cytotoxicity while indirectly decreasing YAP nuclear localization and transcriptional activity (Feng et al., 2019; Truong et al., 2020). Other groups have proposed GNAQ overactivation of ERK1/2 or MEK1/2 as a driver of UM, but inhibitors of this pathway alone are typically insufficient to stop progression and the degree of MAPK activation is widely heterogeneous within tumor sites"
- MAP2K7: "MEK" is an general enzyme that can be encoded by any of 7 genes, per Wikipedia: MAP2K1 (a.k.a. MEK1) MAP2K2 (a.k.a. MEK2) MAP2K3 (a.k.a. MKK3) MAP2K4 (a.k.a. MKK4) MAP2K5 (a.k.a. MKK5) MAP2K6 (a.k.a. MKK6) MAP2K7 (a.k.a. MKK7) Literature notes: "No specific YAP inhibitors are currently in clinical use, however, Truong et al. demonstrated that combined therapy with trametinib MEK1/2 inhibition and the lysosome inhibitor chloroquine increased cytotoxicity while indirectly decreasing YAP nuclear localization and transcriptional activity (Feng et al., 2019; Truong et al., 2020). Other groups have proposed GNAQ overactivation of ERK1/2 or MEK1/2 as a driver of UM, but inhibitors of this pathway alone are typically insufficient to stop progression and the degree of MAPK activation is widely heterogeneous within tumor sites"
- MAPK3: Literature notes: "No specific YAP inhibitors are currently in clinical use, however, Truong et al. demonstrated that combined therapy with trametinib MEK1/2 inhibition and the lysosome inhibitor chloroquine increased cytotoxicity while indirectly decreasing YAP nuclear localization and transcriptional activity (Feng et al., 2019; Truong et al., 2020). Other groups have proposed GNAQ overactivation of ERK1/2 or MEK1/2 as a driver of UM, but inhibitors of this pathway alone are typically insufficient to stop progression and the degree of MAPK activation is widely heterogeneous within tumor sites"
References:
- William K. Van Trigt et al. (2022) GNAQ mutations drive port wine birthmark-associated Sturge-Weber syndrome: A review of pathobiology, therapies, and current models Frontiers in Human Neuroscience. PMID 36405075